Organism: Vanilla planifolia
Source: MapMan bin assignment (PLAZA 5.0)

Genes assigned to this bin (1):
- HPP92_004052

MapMan bin: Protein modification > glycosylation > N-linked glycosylation > dolichol-phosphate-linked oligosaccharide precursor assembly > alpha-1,2-mannosyltransferase (ALG9)
Identifier: 18.1.1.4.8
Parent bin: Protein modification > glycosylation > N-linked glycosylation > dolichol-phosphate-linked oligosaccharide precursor assembly
